Methylglyoxal degradation in Pelistega ratti

Class: Secondary metabolite metabolism. Proteins placed by automatic annotation (unreviewed entries).

Sub-pathway: (R)-lactate from methylglyoxal
Step 1 of 2: lactoylglutathione lyase (EC 4.4.1.5). Genes: gloA (F9B74_07135, A0A6L9Y8N6)
  (R)-S-lactoylglutathione = methylglyoxal + glutathione [RHEA:19069]
Step 2 of 2: hydroxyacylglutathione hydrolase (EC 3.1.2.6). Genes: gloB (F9B74_00300, A0A6L9Y340)
  an S-(2-hydroxyacyl)glutathione + H2O = a 2-hydroxy carboxylate + glutathione + H(+) [RHEA:21864]
